AMP biosynthesis via de novo pathway in Pseudoramibacter porci

Class: Purine metabolism. Proteins placed by automatic annotation (unreviewed entries).

Sub-pathway: AMP from IMP
Step 1 of 2: adenylosuccinate synthase (EC 6.3.4.4). Genes: purA (FYJ52_03295, A0A7X2NFZ6)
  IMP + L-aspartate + GTP = N(6)-(1,2-dicarboxyethyl)-AMP + GDP + phosphate + 2 H(+) [RHEA:15753]
Step 2 of 2: adenylosuccinate lyase (EC 4.3.2.2). Genes: FYJ52_09105 (A0A7X2NHI2)
  (2S)-2-[5-amino-1-(5-phospho-beta-D-ribosyl)imidazole-4-carboxamido]succinate = 5-amino-1-(5-phospho-beta-D-ribosyl)imidazole-4-carboxamide + fumarate [RHEA:23920]
  N(6)-(1,2-dicarboxyethyl)-AMP = fumarate + AMP [RHEA:16853]
